L-lysine biosynthesis via DAP pathway in Streptococcus downei MFe28

Class: Amino-acid biosynthesis. Proteins placed by automatic annotation (unreviewed entries).

Sub-pathway: (S)-tetrahydrodipicolinate from L-aspartate
Step 1 of 4: aspartate kinase (EC 2.7.2.4). Genes: lysC (NCTC11391_00108, A0A380JB90)
  L-aspartate + ATP = 4-phospho-L-aspartate + ADP [RHEA:23776]
Step 2 of 4: aspartate-semialdehyde dehydrogenase (EC 1.2.1.11). Genes: asd (NCTC11391_01264, A0A380JDS4)
  L-aspartate 4-semialdehyde + phosphate + NADP(+) = 4-phospho-L-aspartate + NADPH + H(+) [RHEA:24284]
Step 3 of 4: 4-hydroxy-tetrahydrodipicolinate synthase (EC 4.3.3.7). Genes: dapA (NCTC11391_01265, A0A380JEK7)
  L-aspartate 4-semialdehyde + pyruvate = (2S,4S)-4-hydroxy-2,3,4,5-tetrahydrodipicolinate + H2O + H(+) [RHEA:34171]
Step 4 of 4: 4-hydroxy-tetrahydrodipicolinate reductase (EC 1.17.1.8). Genes: dapB (NCTC11391_01493, A0A380JEC4)
  (S)-2,3,4,5-tetrahydrodipicolinate + NAD(+) + H2O = (2S,4S)-4-hydroxy-2,3,4,5-tetrahydrodipicolinate + NADH + H(+) [RHEA:35323]
  (S)-2,3,4,5-tetrahydrodipicolinate + NADP(+) + H2O = (2S,4S)-4-hydroxy-2,3,4,5-tetrahydrodipicolinate + NADPH + H(+) [RHEA:35331]

Sub-pathway: LL-2,6-diaminopimelate from (S)-tetrahydrodipicolinate (acetylase route)
Step 1 of 3: tetrahydrodipicolinate N-acetyltransferase (EC 2.3.1.89). Genes: dapD (NCTC11391_00248, A0A380JB19)
  (S)-2,3,4,5-tetrahydrodipicolinate + acetyl-CoA + H2O = L-2-acetamido-6-oxoheptanedioate + CoA [RHEA:13085]
Step 3 of 3: N-acetyldiaminopimelate deacetylase (EC 3.5.1.47). Genes: NCTC11391_00249 (A0A380JBS3)
  N-acetyl-(2S,6S)-2,6-diaminopimelate + H2O = (2S,6S)-2,6-diaminopimelate + acetate [RHEA:20405]
